Chromatin organisation > post-translational histone modification > histone lysine methylation
Eragrostis curvula, MapMan bin assignment (PLAZA 5.0)

Identifier: 12.3.3
Parent bin: Chromatin organisation > post-translational histone modification
Child terms with annotated genes: Chromatin organisation > post-translational histone modification > histone lysine methylation > COMPASS histone trimethylation complex (12); Chromatin organisation > post-translational histone modification > histone lysine methylation > class-I histone methyltransferase activities (32); Chromatin organisation > post-translational histone modification > histone lysine methylation > class-II histone methyltransferase (ASH) (9); Chromatin organisation > post-translational histone modification > histone lysine methylation > class-III histone methyltransferase (Trithorax) (10); Chromatin organisation > post-translational histone modification > histone lysine methylation > class-IV histone methyltransferase (ATXR) (2); Chromatin organisation > post-translational histone modification > histone lysine methylation > class-V histone methyltransferase (Suvar) (5); Chromatin organisation > post-translational histone modification > histone lysine methylation > AOD group histone demethylase activities (5); Chromatin organisation > post-translational histone modification > histone lysine methylation > JmjC group histone demethylase activities (27); Chromatin organisation > post-translational histone modification > histone lysine methylation > histone methylation reader activities (8)

Chromatin organisation > post-translational histone modification > histone lysine methylation > COMPASS histone trimethylation complex (12):
EJB05_29544, EJB05_07615, EJB05_36956, EJB05_11692, EJB05_29550, EJB05_02224, EJB05_28978, EJB05_29569, EJB05_28235, EJB05_28901, EJB05_04763, EJB05_25106

Chromatin organisation > post-translational histone modification > histone lysine methylation > class-I histone methyltransferase activities (32):
EJB05_00949, EJB05_01332, EJB05_01466, EJB05_04466, EJB05_05460, EJB05_05478, EJB05_06903, EJB05_08679, EJB05_09736, EJB05_09927, EJB05_09936, EJB05_15230, EJB05_15282, EJB05_15558, EJB05_15942, EJB05_15944, EJB05_19639, EJB05_24063, EJB05_25250, EJB05_31147, EJB05_31151, EJB05_31354, EJB05_31376, EJB05_42062, EJB05_42063,
EJB05_42510, EJB05_42541, EJB05_46039, EJB05_47087, EJB05_48870, EJB05_54972, EJB05_55655

Chromatin organisation > post-translational histone modification > histone lysine methylation > class-II histone methyltransferase (ASH) (9):
EJB05_00816, EJB05_00825, EJB05_00826, EJB05_04960, EJB05_09693, EJB05_20854, EJB05_21306, EJB05_42540, EJB05_48883

Chromatin organisation > post-translational histone modification > histone lysine methylation > class-III histone methyltransferase (Trithorax) (10):
EJB05_06942 EJB05_07896 EJB05_17630 EJB05_22685 EJB05_22694 EJB05_32606 EJB05_32621 EJB05_39701 EJB05_39727 EJB05_44457

Chromatin organisation > post-translational histone modification > histone lysine methylation > class-IV histone methyltransferase (ATXR) (2):
EJB05_18950 EJB05_25438

Chromatin organisation > post-translational histone modification > histone lysine methylation > class-V histone methyltransferase (Suvar) (5):
EJB05_16800, EJB05_16832, EJB05_19698, EJB05_20741, EJB05_40312

Chromatin organisation > post-translational histone modification > histone lysine methylation > AOD group histone demethylase activities (5):
EJB05_20102, EJB05_38400, EJB05_52073, EJB05_09842, EJB05_06644

Chromatin organisation > post-translational histone modification > histone lysine methylation > JmjC group histone demethylase activities (27):
EJB05_51090, EJB05_48380, EJB05_57943, EJB05_06664, EJB05_34744, EJB05_06329, EJB05_43519, EJB05_53471, EJB05_25522, EJB05_23224, EJB05_06659, EJB05_27381, EJB05_40869, EJB05_07991, EJB05_19277, EJB05_18037, EJB05_19599, EJB05_42916, EJB05_19109, EJB05_45299, EJB05_15873, EJB05_05765, EJB05_19287, EJB05_05745, EJB05_03139,
EJB05_15875, EJB05_11815

Chromatin organisation > post-translational histone modification > histone lysine methylation > histone methylation reader activities (8):
EJB05_34095, EJB05_49799, EJB05_48370, EJB05_51127, EJB05_44663, EJB05_49832, EJB05_48371, EJB05_43543
